Upstream protein: SMURF2
Organism: Homo sapiens
Modification: phosphorylation
Evidence: text mining, prediction, high-throughput screens or automatic expansion of pathway diagrams; not curated as such by hand; the effect may be indirect
Protein name: E3 ubiquitin-protein ligase SMURF2

Proteins and sites reported downstream:
- FOXO3: Ser253 [REACH; PMID 25191523]